Amino acid metabolism > biosynthesis > aspartate family > aspartate-derived amino acids > lysine > hydroxy-tetrahydrodihydrodipicolinate synthase
Glycine max, MapMan bin assignment (PLAZA 5.0)

Identifier: 4.1.2.2.3.1
Parent bin: Amino acid metabolism > biosynthesis > aspartate family > aspartate-derived amino acids > lysine

Genes assigned to this bin (3):
- LOC100806626 (4-hydroxy-tetrahydrodipicolinate synthase, chloroplastic)
- LOC100788930 (4-hydroxy-tetrahydrodipicolinate synthase, chloroplastic)
- DHPS1 (dihydrodipicolinate synthase)
